Organism: Ananas comosus
Source: MapMan bin assignment (PLAZA 5.0)

Genes assigned to this bin (1):
- LOC109714220 (COP9 signalosome complex subunit 1)

MapMan bin: Protein homeostasis > ubiquitin-proteasome system > ubiquitin-fold protein deconjugation > RUB deconjugation > COP9 signalosome complex > component CSN1
Identifier: 19.2.3.3.1.1
Parent bin: Protein homeostasis > ubiquitin-proteasome system > ubiquitin-fold protein deconjugation > RUB deconjugation > COP9 signalosome complex
